Biotin biosynthesis in Streptomyces parvus

Class: Cofactor biosynthesis. Proteins placed by automatic annotation (unreviewed entries).

Sub-pathway: 7,8-diaminononanoate from 8-amino-7-oxononanoate (SAM route)
Step 1 of 1: adenosylmethionine--8-amino-7-oxononanoate transaminase (EC 2.6.1.62). Genes: bioA (FY004_10595, A0A5D4JJW9)
  (8S)-8-amino-7-oxononanoate + S-adenosyl-L-methionine = S-adenosyl-4-methylsulfanyl-2-oxobutanoate + (7R,8S)-7,8-diammoniononanoate [RHEA:16861]

Sub-pathway: biotin from 7,8-diaminononanoate
Step 1 of 2: dethiobiotin synthase (EC 6.3.3.3). Genes: bioD (FY004_10600, A0A5D4JIF6)
  (7R,8S)-7,8-diammoniononanoate + CO2 + ATP = (4R,5S)-dethiobiotin + ADP + phosphate + 3 H(+) [RHEA:15805]
Step 2 of 2: biotin synthase (EC 2.8.1.6). Genes: bioB (FY004_10590, A0A5D4JIA7)
  (4R,5S)-dethiobiotin + (sulfur carrier)-SH + 2 reduced [2Fe-2S]-[ferredoxin] + 2 S-adenosyl-L-methionine = (sulfur carrier)-H + biotin + 2 5'-deoxyadenosine + 2 L-methionine + 2 oxidized [2Fe-2S]-[ferredoxin] [RHEA:22060]
